# ABC transporters - Parasaccharibacter sp. TMW 2.1888
KEGG pathway parz02010
Organism: Parasaccharibacter sp. TMW 2.1888 (Prokaryotes > Bacteria > Alphaproteobacteria > Parasaccharibacter)
Genes are placed on KEGG's reference pathway by orthology. The organism may not use every step.
Class: Environmental Information Processing > Membrane transport

Interactions and regulation (reference wiring, genes placed by orthology)
  Key: -> activation, -| inhibition, => induced expression, =| repressed expression, --- binding, -+- dissociation, ..> indirect effect, -/- lost interaction, ... state change.
  Orthophosphate is linked to the complex of DTQ13_04770 [pstB] + pstA + pstC + pstS (relation type not given)
  L-Glutamine is linked to DTQ13_06400 [glnQ] (relation type not given)
  Capsular polysaccharide is linked to the complex of DTQ13_08850 [kpsM] + DTQ13_08855 [kpsT] + DTQ13_08845 [kpsE] (relation type not given)
  Lipoprotein is linked to the complex of DTQ13_00670 [lolD] + DTQ13_00675 [lolC_E_F] (relation type not given)
  Bacitracin is linked to DTQ13_01585 [bceA] (relation type not given)
  Lipopolysaccharide is linked to the complex of lptB + lptG/DTQ13_00090 [lptG] + DTQ13_00085 [lptF]/DTQ13_01710 [lptF] (relation type not given)
  Heme is linked to the complex of ccmB + DTQ13_06670 [ccmC] (relation type not given)
  Betaine/Choline/L-Proline is linked to DTQ13_00145 [proX] (relation type not given)
  D-Methionine is linked to the complex of DTQ13_05400 [metN] + DTQ13_05395 [metI] + DTQ13_05405 [metQ] (relation type not given)
  Phospholipid is linked to the complex of DTQ13_00175 [mlaF]/DTQ13_03790 [mlaF]/DTQ13_04450 [mlaF] + DTQ13_00180 [mlaE]/DTQ13_03785 [mlaE]/DTQ13_04455 [mlaE] + DTQ13_02305 [mlaC]/DTQ13_02830 [mlaC] + mlaD group (mlaD, DTQ13_00170 [mlaD], DTQ13_00515 [mlaD], DTQ13_04445 [mlaD]) (relation type not given)

Genes
  DTQ13_00145: hypothetical protein [K02002]
  DTQ13_02305: ABC transporter substrate-binding protein [K07323]
  DTQ13_02830: hypothetical protein [K07323]
  DTQ13_00170: MCE family protein [K02067]
  DTQ13_00515: MCE family protein [K02067]
  DTQ13_04445: MCE family protein [K02067]
  mlaD (DTQ13_04500): outer membrane lipid asymmetry maintenance protein MlaD [K02067]
  DTQ13_00180: ABC transporter permease [K02066]
  DTQ13_03785: ABC transporter permease [K02066]
  DTQ13_04455: ABC transporter permease [K02066]
  DTQ13_00175: ABC transporter ATP-binding protein [K02065]
  DTQ13_03790: ATP-binding cassette domain-containing protein [K02065]
  DTQ13_04450: ATP-binding cassette domain-containing protein [K02065]
  pstS (DTQ13_03765): phosphate ABC transporter substrate-binding protein PstS [K02040]
  pstC (DTQ13_04760): phosphate ABC transporter permease subunit PstC [K02037]
  pstA (DTQ13_04765): phosphate ABC transporter permease PtsA [K02038]
  DTQ13_04770: phosphate ABC transporter ATP-binding protein PstB [K02036; EC 7.3.2.1]
  DTQ13_06400: amino acid ABC transporter ATP-binding protein [K10038; EC 7.4.2.1]
  DTQ13_05405: MetQ/NlpA family ABC transporter substrate-binding protein [K02073]
  DTQ13_05395: ABC transporter permease [K02072]
  DTQ13_05400: ATP-binding cassette domain-containing protein [K02071]
  DTQ13_08845: capsule biosynthesis protein [K10107]
  DTQ13_08850: capsule biosynthesis protein [K09688]
  DTQ13_08855: ABC transporter ATP-binding protein [K09689; EC 7.6.2.12]
  DTQ13_01585: ATP-binding cassette domain-containing protein [K11631]
  DTQ13_00675: lipoprotein-releasing ABC transporter permease subunit [K09808]
  DTQ13_00670: ABC transporter ATP-binding protein [K09810; EC 7.6.2.-]
  ccmD (DTQ13_06665): heme exporter protein CcmD [K02196]
  DTQ13_06670: heme ABC transporter permease [K02195]
  ccmB (DTQ13_06390): heme exporter protein CcmB [K02194]
  DTQ13_00085: YjgP/YjgQ family permease [K07091]
  DTQ13_01710: LptF/LptG family permease [K07091]
  DTQ13_00090: YjgP/YjgQ family permease [K11720]
  lptG (DTQ13_01715): LPS export ABC transporter permease LptG [K11720]
  lptB (DTQ13_07615): LPS export ABC transporter ATP-binding protein [K06861; EC 7.5.2.5]
  DTQ13_01590: hypothetical protein [K09811]
  DTQ13_01820: ABC transporter ATP-binding protein [K11085; EC 7.5.2.6]
  DTQ13_04715: peptidase domain-containing ABC transporter [K11004]
  DTQ13_04115: peptidase domain-containing ABC transporter [K13409]
  cydC (DTQ13_09065): thiol reductant ABC exporter subunit CydC [K16012]
  cydD (DTQ13_09060): thiol reductant ABC exporter subunit CydD [K16013]
